MapMan bin: Protein biosynthesis > mRNA quality control
Species: Digitaria exilis
Database: MapMan bin assignment (PLAZA 5.0)
Identifier: 17.3
Parent bin: Protein biosynthesis
Child terms with annotated genes: Protein biosynthesis > mRNA quality control > Exon Junction complex (EJC) (27); Protein biosynthesis > mRNA quality control > NMD Nonsense-Mediated Decay (20); Protein biosynthesis > mRNA quality control > NGD No-Go Decay (15)

Protein biosynthesis > mRNA quality control > Exon Junction complex (EJC) (27):
Dexi9B01G0039160 Dexi5B01G0025570 Dexi9B01G0016280 Dexi5A01G0039430 Dexi2A01G0033830 Dexi2A01G0020790 Dexi5B01G0016510 Dexi9B01G0032740 Dexi6A01G0000810 Dexi3B01G0018410 Dexi6B01G0000510 Dexi9A01G0012090 Dexi5B01G0019260 Dexi2B01G0019490 Dexi3A01G0010690 Dexi9A01G0033940 Dexi5A01G0018990 Dexi5B01G0039110 Dexi9A01G0040050 Dexi3B01G0010850 Dexi2B01G0032570 Dexi9A01G0040590 Dexi9B01G0039180 Dexi9A01G0040070 Dexi5A01G0025340
Dexi3A01G0017980 Dexi9B01G0039700

Protein biosynthesis > mRNA quality control > NMD Nonsense-Mediated Decay (20):
Dexi1A01G0013460, Dexi1A01G0021090, Dexi1A01G0032010, Dexi1B01G0019690, Dexi1B01G0030980, Dexi2A01G0013180, Dexi2A01G0027400, Dexi2B01G0012310, Dexi2B01G0026000, Dexi4A01G0000970, Dexi4B01G0001100, Dexi7A01G0001900, Dexi7A01G0007120, Dexi7A01G0007240, Dexi7B01G0008060, Dexi7B01G0013800, Dexi9A01G0009420, Dexi9A01G0012020, Dexi9B01G0009100, Dexi9B01G0016320

Protein biosynthesis > mRNA quality control > NGD No-Go Decay (15):
Dexi3A01G0032520 Dexi8B01G0002180 Dexi8A01G0002390 Dexi7B01G0022380 Dexi3B01G0034070 Dexi7A01G0016240 Dexi7B01G0023770 DexiUA01G0016630 Dexi7B01G0016860 Dexi9A01G0018920 Dexi3B01G0002330 Dexi9B01G0018420 Dexi3A01G0002280 Dexi7A01G0021710 Dexi7A01G0023050
